23S rRNA modification in Iamia majanohamensis DSM 19957

Genome GCF_028532485.1 (Actinomycetota); 3 of 12 orthologous groups present.

- RlmL, 23S rRNA G2445 N2-methylase RlmL (COG0116; EC 2.1.1.173): PO878_RS06830 (WP_272737958.1, 389 aa)
- RlmN, 23S rRNA A2503 and tRNA A37 adenine C2-methylase RlmN (COG0820; EC 2.1.1.192): PO878_RS09810 (WP_272738534.1, 349 aa)
- RluA, 23S rRNA- or tRNA-specific pseudouridine synthase RluA (COG0564; EC 5.4.99.28;EC 5.4.99.29): PO878_RS11930 (WP_272734732.1, 308 aa)
Not found in this genome: RlmE (COG0293), RlmF (COG3129), RlmH (COG1576), RlmJ (COG2961), RlmK (COG1092), RlmM (COG2933), RlhA (COG0826), MrnC (COG1939), YhaM (COG3481)
